Organism: Acidovorax carolinensis NA2, genome GCF_002157165.1 (Betaproteobacteria); 10 of 12 orthologous groups of one pathway present.

- MetL1, Aspartate kinase (COG0527; EC 2.7.2.4): CBP33_RS06640 (WP_086911926.1, 422 aa)
  L-aspartate + ATP = 4-phospho-L-aspartate + ADP
- Asd, Aspartate-semialdehyde dehydrogenase (COG0136; EC 1.2.1.11): CBP33_RS13705 (WP_086913031.1, 377 aa)
  L-aspartate 4-semialdehyde + phosphate + NADP(+) = 4-phospho-L-aspartate + NADPH + H(+)
- DapA, 4-hydroxy-tetrahydrodipicolinate synthase (COG0329; EC 4.3.3.7): CBP33_RS05345 (WP_167372723.1, 320 aa), CBP33_RS05395 (WP_013801321.1, 332 aa), CBP33_RS05910 (WP_086911808.1, 303 aa), CBP33_RS13085 (WP_086912922.1, 298 aa)
  L-aspartate 4-semialdehyde + pyruvate = (2S,4S)-4-hydroxy-2,3,4,5-tetrahydrodipicolinate + H2O + H(+)
- DapB, 4-hydroxy-tetrahydrodipicolinate reductase (COG0289; EC 1.17.1.8): CBP33_RS17630 (WP_257789758.1, 279 aa)
  (1) (S)-2,3,4,5-tetrahydrodipicolinate + NAD(+) + H2O = (2S,4S)-4-hydroxy-2,3,4,5-tetrahydrodipicolinate + NADH + H(+). (2) (S)-2,3,4,5-tetrahydrodipicolinate + NADP(+) + H2O = (2S,4S)-4-hydroxy-2,3,4,5-tetrahydrodipicolinate + NADPH + H(+)
- DapD, Tetrahydrodipicolinate N-succinyltransferase (COG2171; EC 2.3.1.117): CBP33_RS09680 (WP_086912367.1, 277 aa)
  (S)-2,3,4,5-tetrahydrodipicolinate + succinyl-CoA + H2O = (S)-2-succinylamino-6-oxoheptanedioate + CoA
- AbgB, N-acetyldiaminopimelate deacetylase (COG1473; EC 3.5.1.47): CBP33_RS01920 (WP_086913892.1, 401 aa), CBP33_RS03180 (WP_086913922.1, 405 aa), CBP33_RS11610 (WP_086912685.1, 402 aa), CBP33_RS16460 (WP_086913482.1, 397 aa)
  N-acetyl-(2S,6S)-2,6-diaminopimelate + H2O = (2S,6S)-2,6-diaminopimelate + acetate
- DapF, Diaminopimelate epimerase (COG0253; EC 5.1.1.7): CBP33_RS02935 (WP_086911311.1, 292 aa)
  (2S,6S)-2,6-diaminopimelate = meso-2,6-diaminopimelate
- LysA, Diaminopimelate decarboxylase (COG0019; EC 4.1.1.20): CBP33_RS04135 (WP_086911507.1, 417 aa), CBP33_RS17130 (WP_086913580.1, 401 aa)
  meso-2,6-diaminopimelate + H(+) = L-lysine + CO2
- ARO8, 2-aminoadipate aminotransferase (COG1167; EC 2.6.1.39): CBP33_RS07815 (WP_086912055.1, 396 aa), CBP33_RS16180 (WP_086913434.1, 486 aa), CBP33_RS16195 (WP_086913437.1, 395 aa)
  L-2-aminoadipate + 2-oxoglutarate = 2-oxoadipate + L-glutamate
- LysX, LysW-2-aminoadipate ligase (COG0189; EC 6.3.2.43): CBP33_RS17550 (WP_086913649.1, 317 aa)
  [amino-group carrier protein]-C-terminal-L-glutamate + L-2-aminoadipate + ATP = [amino-group carrier protein]-C-terminal-N-(1,4-dicarboxybutan-1-yl)-L-glutamine + ADP + phosphate + H(+)
Not found in this genome: Lys2b (COG3320), Saccharopine reductase (COG1748)

Pathway or system: Lysine biosynthesis.
